Pyrimidine catabolism in Eggerthella lenta A2
Subsystem of AGORA2 Eggerthella lenta A2, a genome-scale metabolic model of Eggerthella lenta A2, version 2.01. It holds 10 reactions and 10 genes.

- dUTP + H2O → dUMP + H+ + Diphosphate in the cytosol. DUTP Diphosphatase (EC 3.6.1.-, 3.6.1.23, 3.6.1.9), encoded by (Eggerthella_lenta_A2.CDS.1498 or Eggerthella_lenta_A2.CDS.1498_CDS) or (Eggerthella_lenta_A2.CDS.2379_CDS or Eggerthella_lenta_A2.CDS.2379). Rhea 10251; KEGG R02100; MetaNetX MNXR97822.
- dUMP + H2O → Deoxyuridine + phosphate in the cytosol. 5-Nucleotidase (dUMP) (EC 3.1.3.5, 3.1.3.89), encoded by Eggerthella_lenta_A2.CDS.262_CDS or Eggerthella_lenta_A2.CDS.262. Rhea 29358; KEGG R02102; MetaNetX MNXR102028.
- H2O + UMP → phosphate + Uridine in the cytosol. 5-Nucleotidase (UMP) (EC 3.1.3.5), encoded by Eggerthella_lenta_A2.CDS.262_CDS or Eggerthella_lenta_A2.CDS.262. Rhea 29362; KEGG R00963; MetaNetX MNXR102032.
- dCMP + H2O → Deoxycytidine + phosphate in the cytosol. 5-Nucleotidase (dCMP) (EC 3.1.3.5, 3.1.3.89), encoded by Eggerthella_lenta_A2.CDS.262_CDS or Eggerthella_lenta_A2.CDS.262. Rhea 29366; KEGG R01664; MetaNetX MNXR102033.
- Deoxycytidine + H2O + H+ → Deoxyuridine + Ammonium in the cytosol. Deoxycytidine Deaminase (EC 3.5.4.5), encoded by Eggerthella_lenta_A2.CDS.2856 or Eggerthella_lenta_A2.CDS.2856_CDS. Rhea 13436; KEGG R02485; MetaNetX MNXR97207.
- CMP + H2O → Cytidine + phosphate in the cytosol. 5-Nucleotidase (CMP) (EC 3.1.3.5, 3.1.3.91), encoded by Eggerthella_lenta_A2.CDS.262 or Eggerthella_lenta_A2.CDS.262_CDS. Rhea 29370; KEGG R00511; MetaNetX MNXR102034.
- Cytidine + H2O + H+ → Ammonium + Uridine in the cytosol. Cytidine Deaminase (EC 3.5.4.5), encoded by Eggerthella_lenta_A2.CDS.2856 or Eggerthella_lenta_A2.CDS.2856_CDS. Rhea 16072; KEGG R01878; MetaNetX MNXR97039.
- dTMP + H2O → phosphate + Thymidine in the cytosol. 5-Nucleotidase (dTMP) (EC 3.1.3.35, 3.1.3.5, 3.1.3.89), encoded by Eggerthella_lenta_A2.CDS.262 or Eggerthella_lenta_A2.CDS.262_CDS. Rhea 11083; KEGG R01569; MetaNetX MNXR102035.
- 5,6-dihydrouracil + NAD+ → H+ + NADH + uracil in the cytosol. 5, 6-Dihydrouracil:NAD+ Oxidoreductase (EC 1.3.1.1), encoded by Eggerthella_lenta_A2.CDS.1255_CDS or Eggerthella_lenta_A2.CDS.1255. MetaNetX MNXR5810.
- H+ + NADH + Thymine → 5,6-dihydrothymine + NAD+ in the cytosol. 5, 6-Dihydrothymine:NAD+ Oxidoreductase (EC 1.3.1.1), encoded by Eggerthella_lenta_A2.CDS.1255_CDS or Eggerthella_lenta_A2.CDS.1255. KEGG R01414; MetaNetX MNXR105323.